Organism: Helianthus annuus
Source: MapMan bin assignment (PLAZA 5.0)

Component TRAPPC1/BET5 (1):
HanXRQChr13g0392411

Component TRAPPC2/TRS20 (2):
HanXRQChr09g0274941, HanXRQChr16g0500531

Component TRAPPC3/BET3 (1):
HanXRQChr02g0054141

Component TRAPPC4/TRS23 (4):
HanXRQChr01g0011571 HanXRQChr05g0144301 HanXRQChr12g0382401 HanXRQChr14g0432401

Component TRAPPC5/TRS31 (2):
HanXRQChr01g0001761, HanXRQChr15g0473271

Component TRAPPC6/TRS33 (3):
HanXRQChr03g0072361, HanXRQChr10g0301731, HanXRQChr14g0442561

MapMan bin: Vesicle trafficking > ER export trafficking > vesicle tethering > TRAPP-I tethering complex
Identifier: 22.1.3.1
Parent bin: Vesicle trafficking > ER export trafficking > vesicle tethering
Child terms with annotated genes: Vesicle trafficking > ER export trafficking > vesicle tethering > TRAPP-I tethering complex > component TRAPPC1/BET5 (1); Vesicle trafficking > ER export trafficking > vesicle tethering > TRAPP-I tethering complex > component TRAPPC2/TRS20 (2); Vesicle trafficking > ER export trafficking > vesicle tethering > TRAPP-I tethering complex > component TRAPPC3/BET3 (1); Vesicle trafficking > ER export trafficking > vesicle tethering > TRAPP-I tethering complex > component TRAPPC4/TRS23 (4); Vesicle trafficking > ER export trafficking > vesicle tethering > TRAPP-I tethering complex > component TRAPPC5/TRS31 (2); Vesicle trafficking > ER export trafficking > vesicle tethering > TRAPP-I tethering complex > component TRAPPC6/TRS33 (3)
